DTTP biosynthesis in Streptomyces alkaliterrae

Class: Pyrimidine metabolism. Proteins placed by automatic annotation (unreviewed entries).

Member: thymidylate synthase (FAD) (EC 2.1.1.148). Genes: thyX (FNX44_012740, A0A5P0YQY0)
  dUMP + (6R)-5,10-methylene-5,6,7,8-tetrahydrofolate + NADPH + H(+) = dTMP + (6S)-5,6,7,8-tetrahydrofolate + NADP(+) [RHEA:29043]
